L-threonine biosynthesis in Enterococcus faecium DO

Class: Amino-acid biosynthesis. Proteins placed by automatic annotation (unreviewed entries).

Sub-pathway: L-threonine from L-aspartate
Step 1 of 5: aspartate kinase (EC 2.7.2.4). Genes: lysC (HMPREF0351_10482, Q3Y282)
  L-aspartate + ATP = 4-phospho-L-aspartate + ADP [RHEA:23776]
Step 2 of 5: aspartate-semialdehyde dehydrogenase (EC 1.2.1.11). Genes: asd (HMPREF0351_10481, Q3Y281)
  L-aspartate 4-semialdehyde + phosphate + NADP(+) = 4-phospho-L-aspartate + NADPH + H(+) [RHEA:24284]
